A KEGG organism pathway
Organism: Sporosarcina pasteurii (Prokaryotes > Bacteria > Bacilli > Sporosarcina)
Projected from a reference pathway through KEGG orthologs, so not all of it need apply to this organism.

Reactions
- Nitrous oxide => Nitrogen. Nitrogen + 2 Ferricytochrome c + H2O <=> Nitrous oxide + 2 Ferrocytochrome c + 2 H+ (R02804, EC 1.7.2.4). Catalysed by nitrous-oxide reductase: nosZ (E2C16_12700).
- L-Glutamate <=> Ammonia. L-Glutamate + NAD+ + H2O <=> 2-Oxoglutarate + Ammonia + NADH + H+ (R00243, EC 1.4.1.2). Catalysed by glutamate dehydrogenase: E2C16_01485.
- L-Glutamate <=> Ammonia. L-Glutamate + NADP+ + H2O <=> 2-Oxoglutarate + Ammonia + NADPH + H+ (R00248, EC 1.4.1.4). Catalysed by glutamate dehydrogenase (NADP+): E2C16_02050.
- CO2 => HCO3-. HCO3- + H+ <=> CO2 + H2O (R10092, EC 4.2.1.1). Catalysed by carbonic anhydrase: E2C16_00370; carbonic anhydrase: E2C16_15745.
- 2-Nitropropane => Nitrite. Ethylnitronate + Oxygen + Reduced FMN <=> Acetaldehyde + Nitrite + FMN + H2O (R00025, EC 1.13.12.16). Catalysed by nitronate monooxygenase: E2C16_05805, E2C16_14535.

Compounds on the reference map, across all species
Oxygen; CO2; Ammonia; L-Glutamate; Formate; L-Glutamine; Nitrite; Carbamoyl phosphate; Hydroxylamine; Nitrate; HCO3-; Formamide; Nitric oxide; Nitrogen; Nitrile; Nitrous oxide; Cyanate; Carbamate; Hydrazine; Nitroalkane

This pathway is Nitrogen metabolism - Sporosarcina pasteurii.
KEGG pathway spae00910
Class: Metabolism > Energy metabolism

The biological process of the nitrogen cycle is a complex interplay among different microorganisms catalyzing different reactions, where nitrogen is found in various oxidation states ranging from +5 in nitrate to -3 in ammonia. The core nitrogen cycle involves four reduction pathways and two oxidation pathways. Nitrogen fixation is the process of reducing atmospheric molecular nitrogen to ammonia, a biologically useful reduced form incorporated into amino acids and other vital compounds. The ability of fixing atmospheric nitrogen by the nitrogenase enzyme complex is present in restricted prokaryotes (diazotrophs). The other reduction pathways are assimilatory nitrate reduction and dissimilatory nitrate reduction both for conversion to ammonia, and denitrification. Denitrification is a respiration in which nitrate or nitrite is reduced as a terminal electron acceptor under low oxygen or anoxic conditions, producing gaseous nitrogen compounds (N2, NO and N2O) to the atmosphere. The two oxidation pathways are nitrification and anaerobic ammonium oxidation (anammox). Nitrification is the oxidation of ammonia (NH3) with oxygen into nitrite followed by the oxidation of nitrite into nitrate. The first step is performed by ammonia-oxidizing microorganisms (e.g., Nitrosomonas and Nitrosococcus) and the second step by nitrite-oxidizing microorganisms (e.g., Nitrobacter). Anammox is a biochemical process of oxidizing ammonium (NH4+) into dinitrogen gas (N2) using nitrite as an electron acceptor. It occurs in the anammoxosome, a membrane bound compartment inside the cytoplasm, of anammox bacteria (e.g., Planctomycetes).

Related pathways
- Arginine biosynthesis; Alanine, aspartate and glutamate metabolism; Cyanoamino acid metabolism; Glyoxylate and dicarboxylate metabolism; Methane metabolism; Other carbon fixation pathways
